Organism: Stenotrophomonas maltophilia K279a. Proteins placed by automatic annotation (unreviewed entries).

Other members. Genes: betI (Smlt2239, B2FQ91)

Pathway: betaine biosynthesis via choline pathway (amine and polyamine biosynthesis) in Stenotrophomonas maltophilia K279a.
